IMP biosynthesis via salvage pathway in Ophiocordyceps camponoti-floridani

Class: Purine metabolism. Proteins placed by automatic annotation (unreviewed entries).

Other members. Genes: GQ602_005610 (A0A8H4Q3J9)
